DNA replication in Bugula neritina

Class: Genetic information processing. Proteins placed by automatic annotation (unreviewed entries).

Member: ribonucleoside-diphosphate reductase (EC 1.17.4.1). Genes: EB796_005151 (A0A7J7KFW3)
  a 2'-deoxyribonucleoside 5'-diphosphate + [thioredoxin]-disulfide + H2O = a ribonucleoside 5'-diphosphate + [thioredoxin]-dithiol [RHEA:23252]
